Organism: Halobacillus salinus. Proteins placed by automatic annotation (unreviewed entries).

Member: N-acetylmuramic acid 6-phosphate etherase (EC 4.2.1.126). Genes: murQ (E4663_14035, A0A4Z0H0Y1)
  N-acetyl-D-muramate 6-phosphate + H2O = N-acetyl-D-glucosamine 6-phosphate + (R)-lactate [RHEA:26410]

Pathway: N-acetylmuramate degradation (amino-sugar metabolism) in Halobacillus salinus.
